Mismatch repair - Sulfuracidifex metallicus
KEGG pathway smet03430
Organism: Sulfuracidifex metallicus (Prokaryotes > Archaea > Thermoproteota > Sulfuracidifex)
Projected from a reference pathway through KEGG orthologs, so not all of it need apply to this organism.
Class: Genetic Information Processing > Replication and repair

Genes:
  pcn (RQ359_000435): proliferating cell nuclear antigen (pcna) [K04802]
  RQ359_000444: DNA polymerase sliding clamp [K04802]
  RQ359_000977: DNA polymerase sliding clamp [K04802]
  RQ359_002353: ATP-dependent DNA ligase [K10747; EC 6.5.1.1, 6.5.1.6, 6.5.1.7]
